Pathway: Pyruvate metabolism - Paenibacillus thiaminolyticus
KEGG pathway pthi00620
Organism: Paenibacillus thiaminolyticus (Prokaryotes > Bacteria > Bacilli > Paenibacillus)
Genes are placed on KEGG's reference pathway by orthology. The organism may not use every step.
Class: Metabolism > Carbohydrate metabolism

[Pyruvate oxidation, pyruvate => acetyl-CoA (module M00307, complete in this genome)]
1) Pyruvate + Thiamin diphosphate => 2-(alpha-Hydroxyethyl)thiamine diphosphate. Pyruvate + Thiamin diphosphate <=> 2-(alpha-Hydroxyethyl)thiamine diphosphate + CO2 (R00014, EC 1.2.4.1). Catalysed by pyruvate dehydrogenase E1 component subunit alpha: pdhA (NDS46_17035); pyruvate dehydrogenase E1 component subunit beta: NDS46_17030.
2) 2-(alpha-Hydroxyethyl)thiamine diphosphate + Enzyme N6-(lipoyl)lysine <=> [Dihydrolipoyllysine-residue acetyltransferase] S-acetyldihydrolipoyllysine + Thiamin diphosphate (R03270, EC 1.2.4.1). Catalysed by pyruvate dehydrogenase E1 component subunit alpha: pdhA; pyruvate dehydrogenase E1 component subunit beta: NDS46_17030.
3) [Dihydrolipoyllysine-residue acetyltransferase] S-acetyldihydrolipoyllysine <=> Acetyl-CoA + Enzyme N6-(dihydrolipoyl)lysine. Acetyl-CoA + Enzyme N6-(dihydrolipoyl)lysine <=> CoA + [Dihydrolipoyllysine-residue acetyltransferase] S-acetyldihydrolipoyllysine (R02569, EC 2.3.1.12). Catalysed by pyruvate dehydrogenase E2 component (dihydrolipoyllysine-residue acetyltransferase): NDS46_04980, NDS46_17025.
  Alternative to steps 1-3: Pyruvate => Acetyl-CoA. Pyruvate + CoA + NAD+ <=> Acetyl-CoA + CO2 + NADH + H+ (R00209, EC 1.2.1.104). Catalysed by pyruvate dehydrogenase E1 component subunit alpha: pdhA; pyruvate dehydrogenase E1 component subunit beta: NDS46_17030; dihydrolipoyl dehydrogenase: lpdA (NDS46_04985), lpdA (NDS46_17020), lpdA (NDS46_18285); pyruvate dehydrogenase E2 component (dihydrolipoyllysine-residue acetyltransferase): NDS46_04980, NDS46_17025. Alternatively: 2 Reduced ferredoxin + Acetyl-CoA + CO2 + 2 H+ <=> 2 Oxidized ferredoxin + Pyruvate + CoA (R01196, EC 1.2.7.1, 1.2.7.11). Catalysed by pyruvate ferredoxin oxidoreductase alpha subunit: NDS46_08315; pyruvate ferredoxin oxidoreductase gamma subunit: NDS46_08310; 2-oxoglutarate/2-oxoacid ferredoxin oxidoreductase subunit alpha: NDS46_11110; 2-oxoglutarate/2-oxoacid ferredoxin oxidoreductase subunit beta: NDS46_11115.
4) Enzyme N6-(dihydrolipoyl)lysine <=> Enzyme N6-(lipoyl)lysine. Enzyme N6-(dihydrolipoyl)lysine + NAD+ <=> Enzyme N6-(lipoyl)lysine + NADH + H+ (R07618, EC 1.8.1.4). Catalysed by dihydrolipoyl dehydrogenase: lpdA.

[Phosphate acetyltransferase-acetate kinase pathway, acetyl-CoA => acetate (module M00579, complete in this genome)]
1) Acetyl-CoA <=> Acetyl phosphate. Acetyl-CoA + Orthophosphate <=> CoA + Acetyl phosphate (R00230, EC 2.3.1.8). Catalysed by putative phosphotransacetylase: NDS46_05360, NDS46_11120.
2) Acetyl phosphate <=> Acetate. ATP + Acetate <=> ADP + Acetyl phosphate (R00315, EC 2.7.2.1). Catalysed by acetate kinase: NDS46_17575.

[CAM (Crassulacean acid metabolism), dark (module M00168, complete in this genome)]
1) Phosphoenolpyruvate + CO2 => Oxaloacetate. Orthophosphate + Oxaloacetate <=> H2O + Phosphoenolpyruvate + CO2 (R00345, EC 4.1.1.31). Catalysed by phosphoenolpyruvate carboxylase: ppc (NDS46_26290).
2) Oxaloacetate <=> (S)-Malate. (S)-Malate + NAD+ <=> Oxaloacetate + NADH + H+ (R00342, EC 1.1.1.37). Catalysed by malate dehydrogenase: mdh (NDS46_21380).

[Further reactions]
  Pyruvate <=> Phosphoenolpyruvate. ATP + Pyruvate + Orthophosphate <=> AMP + Phosphoenolpyruvate + Diphosphate (R00206, EC 2.7.9.1). Catalysed by pyruvate, orthophosphate dikinase: ppdK (NDS46_22420).
  Phosphoenolpyruvate => Pyruvate. ATP + Pyruvate <=> ADP + Phosphoenolpyruvate (R00200, EC 2.7.1.40). Catalysed by pyruvate kinase: pyk (NDS46_21435).
  Acetyl-CoA + Formate <=> Pyruvate. Acetyl-CoA + Formate <=> CoA + Pyruvate (R00212, EC 2.3.1.54). Catalysed by formate C-acetyltransferase: pflB (NDS46_18795).
  Acetate <=> Acetyl adenylate. ATP + Acetate <=> Diphosphate + Acetyl adenylate (R00316, EC 6.2.1.1). Catalysed by acetyl-CoA synthetase: acsA (NDS46_09800).
  Acetyl adenylate <=> Acetyl-CoA. Acetyl adenylate + CoA <=> AMP + Acetyl-CoA (R00236, EC 6.2.1.1). Catalysed by acetyl-CoA synthetase: acsA.
  Acetyl-CoA => Acetoacetyl-CoA. 2 Acetyl-CoA <=> CoA + Acetoacetyl-CoA (R00238, EC 2.3.1.9). Catalysed by acetyl-CoA C-acetyltransferase: NDS46_06520, NDS46_13805.
  Acetyl-CoA => (S)-Malate. (S)-Malate + CoA <=> Acetyl-CoA + H2O + Glyoxylate (R00472, EC 2.3.3.9). Catalysed by malate synthase: aceB (NDS46_24545).
  (S)-Malate <=> Pyruvate. (S)-Malate + NAD+ <=> Pyruvate + CO2 + NADH + H+ (R00214, EC 1.1.1.38). Catalysed by malate dehydrogenase (oxaloacetate-decarboxylating): NDS46_02485, NDS46_02500, NDS46_08360, NDS46_16050.
  Acetyl-CoA => Malonyl-CoA. ATP + Acetyl-CoA + HCO3- <=> ADP + Orthophosphate + Malonyl-CoA (R00742, EC 6.4.1.2). Catalysed by acetyl-CoA carboxylase, biotin carboxylase subunit: NDS46_14915, accC (NDS46_18425); acetyl-CoA carboxylase carboxyl transferase subunit alpha: accA (NDS46_21440); acetyl-CoA carboxylase carboxyl transferase subunit beta: accD (NDS46_21445); acetyl-CoA carboxylase biotin carboxyl carrier protein: NDS46_14910, accB (NDS46_18430).
  Acetyl-CoA => alpha-Isopropylmalate. alpha-Isopropylmalate + CoA <=> Acetyl-CoA + 3-Methyl-2-oxobutanoic acid + H2O (R01213, EC 2.3.3.13). Catalysed by 2-isopropylmalate synthase: cimA (NDS46_20855), NDS46_22960, NDS46_24930.
  Oxaloacetate <=> Phosphoenolpyruvate. ATP + Oxaloacetate <=> ADP + Phosphoenolpyruvate + CO2 (R00341, EC 4.1.1.49). Catalysed by phosphoenolpyruvate carboxykinase (ATP): pckA (NDS46_08520).
  Phosphoenolpyruvate => Pyruvate. Nucleoside triphosphate + Pyruvate <=> NDP + Phosphoenolpyruvate (R02320, EC 2.7.1.40). Catalysed by pyruvate kinase: pyk.
  (S)-Malate <=> Fumarate. (S)-Malate <=> Fumarate + H2O (R01082, EC 4.2.1.2). Catalysed by fumarate hydratase, class I: NDS46_21330; fumarate hydratase, class II: fumC (NDS46_11825).
  (S)-Malate <=> Oxaloacetate. (S)-Malate + FAD <=> Oxaloacetate + FADH2 (R01257, EC 1.1.5.4). Catalysed by malate dehydrogenase (quinone): mqo (NDS46_29355).
  (S)-Lactate => Acetate. (S)-Lactate + Oxygen <=> Acetate + CO2 + H2O (R00319, EC 1.13.12.4). Catalysed by lactate 2-monooxygenase: NDS46_16485.
  (S)-Lactate <=> Pyruvate. (S)-Lactate + NAD+ <=> Pyruvate + NADH + H+ (R00703, EC 1.1.1.27). Catalysed by L-lactate dehydrogenase: NDS46_11190.
  Acetaldehyde <=> Acetyl-CoA. Acetaldehyde + CoA + NAD+ <=> Acetyl-CoA + NADH + H+ (R00228, EC 1.2.1.10). Catalysed by acetaldehyde dehydrogenase (acetylating): NDS46_14810, NDS46_24730; acetaldehyde dehydrogenase / alcohol dehydrogenase: adhE (NDS46_18800).
  Acetaldehyde <=> Acetate. Acetaldehyde + NAD+ + H2O <=> Acetate + NADH + H+ (R00710, EC 1.2.1.3). Catalysed by aldehyde dehydrogenase (NAD+): NDS46_06965, NDS46_13855.
  Ethanol <=> Acetaldehyde. Ethanol + NAD+ <=> Acetaldehyde + NADH + H+ (R00754, EC 1.1.1.1). Catalysed by S-(hydroxymethyl)glutathione dehydrogenase / alcohol dehydrogenase: NDS46_11855; acetaldehyde dehydrogenase / alcohol dehydrogenase: adhE.
  (R)-S-Lactoylglutathione => (R)-Lactate. (R)-S-Lactoylglutathione + H2O <=> Glutathione + (R)-Lactate (R01736, EC 3.1.2.6). Catalysed by hydroxyacylglutathione hydrolase: NDS46_06055, NDS46_12940.
  (R)-S-Lactoylglutathione <=> Methylglyoxal. (R)-S-Lactoylglutathione <=> Glutathione + Methylglyoxal (R02530, EC 4.4.1.5). Catalysed by lactoylglutathione lyase: NDS46_14405.

[Compounds on the reference map, across all species]
Pyruvate; Acetyl-CoA; Acetate; Oxaloacetate; Succinate; Formate; Thiamin diphosphate; Phosphoenolpyruvate; Malonyl-CoA; Acetaldehyde; Fumarate; (S)-Malate; (S)-Lactate; Acetyl phosphate; (R)-Lactate; Acetoacetyl-CoA; (S)-Lactaldehyde; Ethanol; Methylglyoxal; (R)-Lactaldehyde; (R)-2-Hydroxybutane-1,2,4-tricarboxylate; (R)-2-Ethylmalate; alpha-Isopropylmalate; Acetylenedicarboxylate; (R)-S-Lactoylglutathione; 2-Hydroxyethylenedicarboxylate; 2-(alpha-Hydroxyethyl)thiamine diphosphate; Acetyl adenylate; 2-Propylmalate; Enzyme N6-(lipoyl)lysine; Enzyme N6-(dihydrolipoyl)lysine; [Dihydrolipoyllysine-residue acetyltransferase] S-acetyldihydrolipoyllysine

[Modules complete in this genome]
  Phosphate acetyltransferase-acetate kinase pathway, acetyl-CoA => acetate (M00579)
  CAM (Crassulacean acid metabolism), dark (M00168)
  Pyruvate oxidation, pyruvate => acetyl-CoA (M00307)

[Related pathways]
  Glycolysis / Gluconeogenesis; Citrate cycle (TCA cycle); Fatty acid biosynthesis; Alanine, aspartate and glutamate metabolism; Glycine, serine and threonine metabolism; Valine, leucine and isoleucine biosynthesis; Lysine biosynthesis; Glyoxylate and dicarboxylate metabolism; Propanoate metabolism; Butanoate metabolism; Nicotinate and nicotinamide metabolism
